# Phytohormone action > ethylene > perception and signal transduction > receptor regulatory factor (TRP1)

Organism: Zea mays
Source: MapMan bin assignment (PLAZA 5.0)

Genes assigned to this bin (2):
- LOC100217063 (Tetratricopeptide repeat protein 1)
- LOC100381665 (uncharacterized LOC100381665)

Identifier: 11.5.2.3
Parent bin: Phytohormone action > ethylene > perception and signal transduction
